Polyprenyl Metabolism in Mycobacterium mageritense DSM 44476 CIP 104973
Subsystem of EMBL GEMs Mycobacterium mageritense DSM 44476 CIP 104973, a genome-scale metabolic model of Mycobacterium mageritense DSM 44476 CIP 104973. It holds 4 reactions and 1 gene.
The model file names no subsystems; reactions are grouped by the subsystem or pathway that their identifiers have in BiGG, VMH, KEGG or MetaCyc, so a group may be only a fragment of its pathway.

1. DCPDPS
   Farnesyl diphosphate + 7 Isopentenyl diphosphate => 7 Diphosphate + (E,E,E,E,E,E,E,Z,Z) Decaprenyl diphosphate  (cytosol)

2. UDPDPS2
   Isopentenyl diphosphate + (E,E,E,E,E,E,E,Z,Z) Decaprenyl diphosphate => Diphosphate + Undecaprenyl diphosphate  (cytosol)
   Genes: WP_036442851.1

3. Decaprenyl synthase (DPPS), EC 2.5.1.91
   Farnesyl diphosphate + 7 Isopentenyl diphosphate => 7 Diphosphate + All trans Decaprenyl diphosphate  (cytosol)

4. Undecaprenyl-diphosphate synthase (UDPDPS)
   Isopentenyl diphosphate + All trans Decaprenyl diphosphate => Diphosphate + Undecaprenyl diphosphate  (cytosol)
   Genes: WP_036442851.1